Reactions with no subsystem in unclassified Bacteroides (metagenomic species pangenome msp_1982) (part 1 of 2)
Subsystem of Gut microbiome atlas model msp_1982, a genome-scale metabolic model of unclassified Bacteroides (metagenomic species pangenome msp_1982). It holds 411 reactions.

1. CoA:NAD+ oxidoreductase (rxn00067), EC 1.8.1.14
   NADH + H+ + CoA-disulfide => NAD + 2 CoA  (cytosol)

2. Triphosphate phosphohydrolase (rxn00106), EC 3.6.1.25, 3.6.1.1
   Phosphate + PPi => H2O + Triphosphate  (cytosol)

3. ATP:polyphosphate phosphotransferase (rxn00104), EC 2.7.4.1
   ADP + H+ + Triphosphate => ATP + PPi  (cytosol)

4. adenylate kinase (Inorganic triphosphate) (rxn10052), EC 2.7.4.3
   AMP + H+ + Triphosphate <=> ADP + PPi  (cytosol)

5. Adenosine 3',5'-bisphosphate 3'(2')-phosphohydrolase (rxn00137), EC 3.1.3.7
   H2O + Adenosine 3-5-bisphosphate => Phosphate + AMP + H+  (cytosol)

6. Acetyl-CoA:glycine C-acetyltransferase (rxn00273), EC 2.3.1.29
   CoA + 2-Amino-acetoacetate => Acetyl-CoA + Glycine  (cytosol)

7. Acetyl-CoA:maltose O-acetyltransferase (rxn01133), EC 2.3.1.79
   Acetyl-CoA + Maltose => CoA + Acetyl-maltose  (cytosol)

8. Acetyl-CoA:chloramphenicol O3-acetyltransferase (rxn02199), EC 2.3.1.28
   Acetyl-CoA + Chloramphenicol => CoA + Chloramphenicol 3-acetate  (cytosol)

9. Acyl-CoA:beta-D-galactoside 6-acetyltransferase (rxn06190), EC 2.3.1.18
   Acetyl-CoA + beta-D-Galactoside => CoA + 6-Acetyl-beta-D-galactoside  (cytosol)

10. D-glucose O-acetyltransferase (rxn08607), EC 2.3.1.79
   Acetyl-CoA + D-Glucose => CoA + 6-Acetyl-D-glucose  (cytosol)

11. Spermidine acetyltransferase (N8) (rxn09265), EC 2.3.1.57
   Acetyl-CoA + Spermidine => CoA + H+ + N8-Acetylspermidine  (cytosol)

12. Spermidine acetyltransferase (spermine) (rxn09949), EC 2.3.1.57
   2 Acetyl-CoA + Spermine => 2 CoA + 2 H+ + N1,N12-Diacetylspermine  (cytosol)

13. acetyl-CoA:phosphinothricin N-acetyltransferase (rxn14279), EC 2.3.1.183
   Acetyl-CoA + Phosphinothricin <=> CoA + N-Acetylphinothricin  (cytosol)

14. Biomass_Bacteria
   54.613 H2O + 59.98 ATP + 0.001787 NAD + 4.5e-05 NADH + 0.000335 NADPH + 0.000112 NADP + 0.000168 CoA + 0.01128 NH3 + 0.000223 FAD + 0.000223 Pyridoxal phosphate + 0.000223 S-Adenosyl-L-methionine + 0.000279 Acetyl-CoA + 0.2557 L-Glutamate + 0.000223 Heme + 0.003008 Mn2+ + 0.5953 Glycine + 0.003008 Zn2+ + 0.4991 L-Alanine + 0.2091 GTP + 0.3334 L-Lysine + 0.2342 L-Aspartate + 0.000223 GSH + 0.00376 Sulfate + 0.2874 L-Arginine + 0.1298 CTP + 0.2557 L-Glutamine + 0.2097 L-Serine + 0.000223 TPP + 0.003008 Cu2+ + 0.1493 L-Methionine + 0.1401 UTP + 0.004512 Ca2+ + 0.05523 L-Tryptophan + 0.18 L-Phenylalanine + 0.134 L-Tyrosine + 3.1e-05 Malonyl-CoA + 9.8e-05 Succinyl-CoA + 0.08899 L-Cysteine + 0.000223 Tetrahydrofolate + 0.004512 Cl- + 0.4378 L-Leucine + 0.02481 dATP + 0.03327 Putrescine + 0.0921 L-Histidine + 0.000223 5-10-Methylenetetrahydrofolate + 0.2148 L-Proline + 0.2342 L-Asparagine + 0.003008 Co2+ + 0.4119 L-Valine + 0.2465 L-Threonine + 0.000223 10-Formyltetrahydrofolate + 0.000223 Chorismate + 0.000223 Riboflavin + 0.02561 dGTP + 0.007519 Mg + 0.006744 Spermidine + 0.2823 L-Isoleucine + 0.000223 5-Methyltetrahydrofolate + 0.02561 dCTP + 0.02481 TTP + 0.000223 Siroheme + 5.5e-05 Bactoprenyl diphosphate + 0.006767 Fe2+ + 0.006767 fe3 + 0.001345 two linked disacharide tripeptide murein units (uncrosslinked, middle of chain) + 0.000605 two disacharide linked murein units, tripeptide crosslinked tetrapeptide (A2pm->D-ala) (middle of chain) + 0.005381 two linked disacharide tetrapeptide murein units (uncrosslinked, middle of chain) + 0.005448 two disacharide linked murein units, tetrapeptide corsslinked tetrapeptide (A2pm->D-ala) (middle of chain) + 0.000673 three disacharide linked murein units (tetrapeptide crosslinked tetrapeptide (A2pm->D-ala) & tetrapeptide corsslinked tetrapeptide (A2pm->D-ala)) (middle of chain) => 59.81 ADP + 58.8062 Phosphate + 0.7498 PPi + 59.81 H+ + Biomass  (cytosol)

15. Glycodeoxycholate amidohydrolase (rxn03094), EC 3.5.1.24
   H2O + Glycodeoxycholate <=> Glycine + Deoxycholate  (cytosol)

16. glycine-cleavage complex (lipoamide), mitochondrial (rxn09499), EC 1.4.4.2
   Glycine + H+ + Lipoamide <=> CO2 + S-aminomethyldihydrolipoamide  (cytosol)

17. glycine-cleavage system (lipoamide) irreversible, mitochondrial (rxn09498), EC 2.1.2.10
   Tetrahydrofolate + S-aminomethyldihydrolipoamide <=> NH3 + 5-10-Methylenetetrahydrofolate + Dihydrolipoamide  (cytosol)

18. 5-Methyltetrahyfrofolate:(acceptor) oxidoreductase (rxn00909), EC 1.5.1.20, 1.7.99.5
   5-10-Methylenetetrahydrofolate + FADH2 <=> FAD + 5-Methyltetrahydrofolate  (cytosol)

19. TMDSf (rxn11007), EC 2.1.1.45
   5-10-Methylenetetrahydrofolate + dUMP + FMNH2 <=> FMN + Tetrahydrofolate + dTMP  (cytosol)

20. PDH2 (rxn10951), EC 1.2.7.1
   CoA + Pyruvate + FMN + H+ => CO2 + Acetyl-CoA + FMNH2  (cytosol)

21. 5,6,7,8-Tetrahydrofolate:NAD+ oxidoreductase (rxn00685), EC 1.5.1.3
   NAD + Tetrahydrofolate => NADH + 3 H+ + Folate  (cytosol)

22. 5,6,7,8-Tetrahydrofolate:NADP+ oxidoreductase (rxn00687), EC 1.5.1.3
   NADP + Tetrahydrofolate => NADPH + 3 H+ + Folate  (cytosol)

23. Dihydrolipoamide:NAD+ oxidoreductase (rxn01241), EC 1.8.1.4
   NAD + Dihydrolipoamide <=> NADH + H+ + Lipoamide  (cytosol)

24. pyruvate:[dihydrolipoyllysine-residue (rxn01242), EC 1.2.4.1
   Pyruvate + H+ + Lipoamide => CO2 + S-Acetyldihydrolipoamide  (cytosol)

25. thiazole phosphate synthesis (xylulose 5-phosphate), yeast-specific (rxn09631)
   Glycine + H+ + L-Cysteine + D-Xylulose5-phosphate + O-Acetyl-L-homoserine => 3 H2O + CO2 + NH3 + Pyruvate + Acetate + GABA + 4-Methyl-5--2-phosphoethyl-thiazole  (cytosol)

26. Cystathionine L-homocysteine-lyase (deaminating) (rxn00950), EC 4.4.1.8
   H2O + Cystathionine <=> NH3 + Pyruvate + Homocysteine  (cytosol)

27. 2-Acetolactate pyruvate-lyase (carboxylating) (rxn02185), EC 2.2.1.6
   TPP + ALCTT <=> Pyruvate + 2-Hydroxyethyl-ThPP  (cytosol)

28. rxn05938, EC 1.2.7.1
   CoA + Pyruvate + Oxidizedferredoxin => CO2 + Acetyl-CoA + H+ + Reducedferredoxin  (cytosol)

29. 2-oxoglutarate synthase (rev) (rxn05939), EC 1.2.7.3
   CO2 + H+ + Succinyl-CoA + Reducedferredoxin <=> CoA + 2-Oxoglutarate + Oxidizedferredoxin  (cytosol)

30. 4-Hydroxy-L-glutamate:2-oxoglutarate aminotransferase (rxn02339), EC 2.6.1.23, 2.6.1.1
   2-Oxoglutarate + 4-Hydroxy-L-glutamate <=> L-Glutamate + 4-Hydroxy-2-oxoglutarate  (cytosol)

31. 10-Formyltetrahydrofolate:L-glutamate ligase (ADP-forming) (rxn01210), EC 6.3.2.12, 6.3.2.17
   ATP + L-Glutamate + 10-Formyltetrahydrofolate => ADP + Phosphate + H+ + 10-Formyl-THF-L-glutamate  (cytosol)

32. 10-Formyltetrahydrofolyl L-glutamate:L-glutamate gamma-ligase (rxn06882), EC 6.3.2.17
   ATP + L-Glutamate + 10-Formyl-THF-L-glutamate => ADP + Phosphate + H+ + 10-Formyl-THF-polyglutamate  (cytosol)

33. D-Lysine:2-oxoglutarate aminotransferase (rxn11943), EC 2.6.1.21
   2-Oxoglutarate + D-Lysine <=> L-Glutamate + 2-Oxo-6-aminocaproate  (cytosol)

34. Oxalosuccinate:NADP+ oxidoreductase (decarboxylating) (rxn05794), EC 1.1.1.42
   NADPH + CO2 + 2-Oxoglutarate => NADP + 2 H+ + Oxalosuccinate  (cytosol)

35. rxn11732, EC 1.1.1.95
   NADH + 2-Oxoglutarate + H+ => NAD + 2-Hydroxyglutarate  (cytosol)

36. Reduced ferredoxin:H+ oxidoreductase (rxn05759), EC 1.12.7.2
   2 Oxidizedferredoxin + H2 => 2 H+ + 2 Reducedferredoxin  (cytosol)

37. 2-oxobutanoate:ferredoxin 2-oxidoreductase (CoA-propionylating) (rxn05940), EC 1.2.7.1, 1.2.7.2
   CoA + 2-Oxobutyrate + Oxidizedferredoxin <=> CO2 + H+ + Propionyl-CoA + Reducedferredoxin  (cytosol)

38. 3-(indol-3-yl)pyruvate:ferredoxin oxidoreductase (rxn07193), EC 1.2.7.8
   CO2 + H+ + S-2-(Indol-3-yl)acetyl-CoA + Reducedferredoxin => CoA + Indolepyruvate + Oxidizedferredoxin  (cytosol)

39. rxn90004, EC 2.7.1.40
   Pyruvate + dCTP <=> Phosphoenolpyruvate + dCDP  (cytosol)

40. CTP:pyruvate O2-phosphotransferase (rxn00411), EC 2.7.1.40
   Phosphoenolpyruvate + CDP => Pyruvate + CTP  (cytosol)

41. rxn90005, EC 2.7.1.40
   Pyruvate + TTP <=> Phosphoenolpyruvate + dTDP  (cytosol)

42. UTP:pyruvate O2-phosphotransferase (rxn00460), EC 2.7.1.40
   UDP + Phosphoenolpyruvate => Pyruvate + UTP  (cytosol)

43. UTP:D-fructose-6-phosphate 1-phosphotransferase (rxn00556), EC 2.7.1.11
   UTP + D-fructose-6-phosphate => UDP + D-fructose-1,6-bisphosphate  (cytosol)

44. UTP:Sedoheptulose 7-phosphate 1-phosphotransferase (rxn01347), EC 2.7.1.11
   UTP + Sedoheptulose7-phosphate => UDP + Sedoheptulose 1,7-bisphosphate  (cytosol)

45. ITP:pyruvate O2-phosphotransferase (rxn00517), EC 2.7.1.40
   Phosphoenolpyruvate + IDP => Pyruvate + ITP  (cytosol)

46. ITP:D-fructose-6-phosphate 1-phosphotransferase (rxn00557), EC 2.7.1.11
   ITP + D-fructose-6-phosphate => IDP + D-fructose-1,6-bisphosphate  (cytosol)

47. adentylate kinase (ITP) (rxn08067), EC 2.7.4.3
   AMP + ITP <=> ADP + IDP  (cytosol)

48. ITP:Sedoheptulose 7-phosphate 1-phosphotransferase (rxn01348), EC 2.7.1.11
   ITP + Sedoheptulose7-phosphate => IDP + Sedoheptulose 1,7-bisphosphate  (cytosol)

49. CTP:D-fructose-6-phosphate 1-phosphotransferase (rxn00554), EC 2.7.1.11
   CTP + D-fructose-6-phosphate => CDP + D-fructose-1,6-bisphosphate  (cytosol)

50. CTP:Sedoheptulose 7-phosphate 1-phosphotransferase (rxn01346), EC 2.7.1.11
   CTP + Sedoheptulose7-phosphate => CDP + Sedoheptulose 1,7-bisphosphate  (cytosol)

51. CDP-diacylglycerol synthetase (n-C12:0) (rxn08306), EC 2.7.7.41
   CTP + 1,2-didodecanoyl-sn-glycerol 3-phosphate <=> PPi + CDP-1,2-didodecanoylglycerol  (cytosol)

52. Phosphatidylglycerol synthase (n-C12:0) (rxn09108), EC 2.7.8.5
   Glycerol-3-phosphate + CDP-1,2-didodecanoylglycerol <=> CMP + Phosphatidylglycerophosphate didodecanoyl  (cytosol)

53. Phosphatidylserine syntase (n-C12:0) (rxn09205), EC 2.7.8.8
   L-Serine + CDP-1,2-didodecanoylglycerol => CMP + H+ + phosphatidylserine didodecanoyl  (cytosol)

54. Phosphatidylserine decarboxylase (n-C12:0) (rxn09197), EC 4.1.1.65
   2 H+ + phosphatidylserine didodecanoyl <=> CO2 + phosphatidylethanolamine didodecanoyl  (cytosol)

55. CDP-diacylglycerol synthetase (n-C14:0) (rxn08307), EC 2.7.7.41
   CTP + 1,2-ditetradecanoyl-sn-glycerol 3-phosphate <=> PPi + CDP-1,2-ditetradecanoylglycerol  (cytosol)

56. Phosphatidylglycerol synthase (n-C14:0) (rxn09109), EC 2.7.8.5
   Glycerol-3-phosphate + CDP-1,2-ditetradecanoylglycerol <=> CMP + Phosphatidylglycerophosphate ditetradecanoyl  (cytosol)

57. Phosphatidylserine syntase (n-C14:0) (rxn09206), EC 2.7.8.8
   L-Serine + CDP-1,2-ditetradecanoylglycerol => CMP + H+ + phosphatidylserine ditetradecanoyl  (cytosol)

58. Phosphatidylserine decarboxylase (n-C14:0) (rxn09198), EC 4.1.1.65
   2 H+ + phosphatidylserine ditetradecanoyl <=> CO2 + phosphatidylethanolamine ditetradecanoyl  (cytosol)

59. CDP-diacylglycerol synthetase (n-C14:1) (rxn08308), EC 2.7.7.41
   CTP + 1,2-ditetradec-7-enoyl-sn-glycerol 3-phosphate <=> PPi + CDP-1,2-ditetradec-7-enoylglycerol  (cytosol)

60. Phosphatidylglycerol synthase (n-C14:1) (rxn09110), EC 2.7.8.5
   Glycerol-3-phosphate + CDP-1,2-ditetradec-7-enoylglycerol <=> CMP + Phosphatidylglycerophosphate ditetradec-7-enoyl  (cytosol)

61. Phosphatidylserine syntase (n-C14:1) (rxn09207), EC 2.7.8.8
   L-Serine + CDP-1,2-ditetradec-7-enoylglycerol => CMP + H+ + phosphatidylserine ditetradec-7-enoyl  (cytosol)

62. Phosphatidylserine decarboxylase (n-C14:1) (rxn09199), EC 4.1.1.65
   2 H+ + phosphatidylserine ditetradec-7-enoyl <=> CO2 + phosphatidylethanolamine ditetradec-7-enoyl  (cytosol)

63. CDP-diacylglycerol synthetase (n-C16:0) (rxn08309), EC 2.7.7.41
   CTP + 1,2-dihexadecanoyl-sn-glycerol 3-phosphate <=> PPi + CDP-1,2-dihexadecanoylglycerol  (cytosol)

64. Phosphatidylglycerol synthase (n-C16:0) (rxn09111), EC 2.7.8.5
   Glycerol-3-phosphate + CDP-1,2-dihexadecanoylglycerol => CMP + Phosphatidylglycerophosphate dihexadecanoyl  (cytosol)

65. Phosphatidylserine syntase (n-C16:0) (rxn09208), EC 2.7.8.8
   L-Serine + CDP-1,2-dihexadecanoylglycerol => CMP + H+ + phosphatidylserine dihexadecanoyl  (cytosol)

66. Phosphatidylserine decarboxylase (n-C16:0) (rxn09200), EC 4.1.1.65
   2 H+ + phosphatidylserine dihexadecanoyl <=> CO2 + phosphatidylethanolamine dihexadecanoyl  (cytosol)

67. CDP-diacylglycerol synthetase (n-C16:1) (rxn08310), EC 2.7.7.41
   CTP + 1,2-dihexadec-9-enoyl-sn-glycerol 3-phosphate <=> PPi + CDP-1,2-dihexadec-9-enoylglycerol  (cytosol)

68. Phosphatidylglycerol synthase (n-C16:1) (rxn09112), EC 2.7.8.5
   Glycerol-3-phosphate + CDP-1,2-dihexadec-9-enoylglycerol <=> CMP + Phosphatidylglycerophosphate dihexadec-9-enoyl  (cytosol)

69. Phosphatidylserine syntase (n-C16:1) (rxn09209), EC 2.7.8.8
   L-Serine + CDP-1,2-dihexadec-9-enoylglycerol => CMP + H+ + phosphatidylserine dihexadec-9-enoyl  (cytosol)

70. Phosphatidylserine decarboxylase (n-C16:1) (rxn09201), EC 4.1.1.65
   2 H+ + phosphatidylserine dihexadec-9-enoyl <=> CO2 + phosphatidylethanolamine dihexadec-9enoyl  (cytosol)

71. cyclopropane fatty acid synthase (Phosphatidylethanolamine, n-C16:0) (rxn08206), EC 2.1.1.79
   2 S-Adenosyl-L-methionine + phosphatidylethanolamine dihexadec-9enoyl => 2 S-Adenosyl-homocysteine + 3 H+ + cyclopropane phosphatidylethanolamine dihexadec-9,10-cyclo-anoyl  (cytosol)

72. S-adenosyl-L-methionine:cobalt-factor-II C20-methyltransferase (rxn04046), EC 2.1.1.151
   S-Adenosyl-L-methionine + Cobalt-precorrin 2 <=> S-Adenosyl-homocysteine + H+ + Cobalt-precorrin 3  (cytosol)

73. uroporphyrinogen methyltransferase (rxn09557), EC 2.1.1.107
   2 S-Adenosyl-L-methionine + UroporphyrinogenIII <=> 2 S-Adenosyl-homocysteine + 4 H+ + Sirohydrochlorin  (cytosol)

74. sirohydrochlorin ferrochelatase (rxn12221)
   Fe2+ + Sirohydrochlorin <=> 2 H+ + Siroheme  (cytosol)

75. CDP-diacylglycerol synthetase (n-C18:0) (rxn08311), EC 2.7.7.41
   CTP + 1,2-dioctadecanoyl-sn-glycerol 3-phosphate <=> PPi + CDP-1,2-dioctadecanoylglycerol  (cytosol)

76. Phosphatidylglycerol synthase (n-C18:0) (rxn09113), EC 2.7.8.5
   Glycerol-3-phosphate + CDP-1,2-dioctadecanoylglycerol <=> CMP + Phosphatidylglycerophosphate dioctadecanoyl  (cytosol)

77. Phosphatidylserine syntase (n-C18:0) (rxn09210), EC 2.7.8.8
   L-Serine + CDP-1,2-dioctadecanoylglycerol => CMP + H+ + phosphatidylserine dioctadecanoyl  (cytosol)

78. Phosphatidylserine decarboxylase (n-C18:0) (rxn09202), EC 4.1.1.65
   2 H+ + phosphatidylserine dioctadecanoyl <=> CO2 + phosphatidylethanolamine dioctadecanoyl  (cytosol)

79. CDP-diacylglycerol synthetase (n-C18:1) (rxn08312), EC 2.7.7.41
   CTP + 1,2-dioctadec-11-enoyl-sn-glycerol 3-phosphate <=> PPi + CDP-1,2-dioctadec-11-enoylglycerol  (cytosol)

80. Phosphatidylglycerol synthase (n-C18:1) (rxn09114), EC 2.7.8.5
   Glycerol-3-phosphate + CDP-1,2-dioctadec-11-enoylglycerol <=> CMP + Phosphatidylglycerophosphate dioctadec-11-enoyl  (cytosol)

81. Phosphatidylserine syntase (n-C18:1) (rxn09211), EC 2.7.8.8
   L-Serine + CDP-1,2-dioctadec-11-enoylglycerol => CMP + H+ + phosphatidylserine dioctadec-11-enoyl  (cytosol)

82. Phosphatidylserine decarboxylase (n-C18:1) (rxn09203), EC 4.1.1.65
   2 H+ + phosphatidylserine dioctadec-11-enoyl <=> CO2 + phosphatidylethanolamine dioctadec-11-enoyl  (cytosol)

83. cyclopropane fatty acid synthase (Phosphatidylethanolamine, n-C18:0) (rxn08208), EC 2.1.1.79
   2 S-Adenosyl-L-methionine + phosphatidylethanolamine dioctadec-11-enoyl => 2 S-Adenosyl-homocysteine + 3 H+ + cyclopropane phosphatidylethanolamine dioctadec-11,12-cyclo-anoyl  (cytosol)

84. ribonucleoside-triphosphate reductase (CTP) (flavodoxin) (rxn09237)
   CTP + flavodoxin (reduced) <=> H2O + dCTP + flavodoxin (oxidized)  (cytosol)

85. flavodoxin reductase (NADPH) (rxn08519), EC 1.18.1.2
   NADPH + H+ + flavodoxin (oxidized) <=> NADP + flavodoxin (reduced)  (cytosol)

86. ribonucleoside-triphosphate reductase (ATP) (flavodoxin) (rxn09235)
   ATP + flavodoxin (reduced) <=> H2O + dATP + flavodoxin (oxidized)  (cytosol)

87. mevalonate kinase (ctp) (rxn09616), EC 2.7.1.36
   CTP + Mevalonic acid => CDP + 5-phosphomevalonate  (cytosol)

88. phosphopantothenate-cysteine ligase (rxn10003), EC 6.3.2.5
   CTP + L-Cysteine + 4-phosphopantothenate => Phosphate + H+ + CDP + (R)-4'-Phosphopantothenoyl-L-cysteine  (cytosol)

89. isoheptadecanoyl-phosphatidate cytidylyltransferase (rxn10220), EC 2.7.7.41
   CTP + 1,2-diisoheptadecanoyl-sn-glycerol 3-phosphate <=> PPi + CDP-1,2-diisoheptadecanoylglycerol  (cytosol)

90. isoheptadecanoyl-CDPdiacylglycerol-serine O-phosphatidyltransferase (rxn10226), EC 2.7.8.8
   L-Serine + CDP-1,2-diisoheptadecanoylglycerol => CMP + H+ + Diisoheptadecanoylphosphatidylserine  (cytosol)

91. isoheptadecanoyl-CDPdiacylglycerol:sn-glycerol-3-phosphate 3-phosphatidyltransferase (rxn10259), EC 2.7.8.5
   Glycerol-3-phosphate + CDP-1,2-diisoheptadecanoylglycerol => CMP + Diisoheptadecanoylphosphatidylglycerophosphate  (cytosol)

92. anteisoheptadecanoyl-phosphatidate cytidylyltransferase (rxn10221), EC 2.7.7.41
   CTP + 1,2-dianteisoheptadecanoyl-sn-glycerol 3-phosphate <=> PPi + CDP-1,2-dianteisoheptadecanoylglycerol  (cytosol)

93. anteisoheptadecanoyl-CDPdiacylglycerol-serine O-phosphatidyltransferase (rxn10227), EC 2.7.8.8
   L-Serine + CDP-1,2-dianteisoheptadecanoylglycerol => CMP + H+ + Dianteisoheptadecanoylphosphatidylserine  (cytosol)

94. anteisoheptadecanoyl-CDPdiacylglycerol:sn-glycerol-3-phosphate 3-phosphatidyltransferase (rxn10260), EC 2.7.8.5
   Glycerol-3-phosphate + CDP-1,2-dianteisoheptadecanoylglycerol => CMP + Dianteisoheptadecanoylphosphatidylglycerophosphate  (cytosol)

95. isotetradecanoyl-phosphatidate cytidylyltransferase (rxn10222), EC 2.7.7.41
   CTP + 1,2-diisotetradecanoyl-sn-glycerol 3-phosphate <=> PPi + CDP-1,2-diisotetradecanoylglycerol  (cytosol)

96. isotetradecanoyl-CDPdiacylglycerol-serine O-phosphatidyltransferase (rxn10228), EC 2.7.8.8
   L-Serine + CDP-1,2-diisotetradecanoylglycerol => CMP + H+ + Diisotetradecanoylphosphatidylserine  (cytosol)

97. isotetradecanoyl-CDPdiacylglycerol:sn-glycerol-3-phosphate 3-phosphatidyltransferase (rxn10261), EC 2.7.8.5
   Glycerol-3-phosphate + CDP-1,2-diisotetradecanoylglycerol => CMP + Diisotetradecanoylphosphatidylglycerophosphate  (cytosol)

98. isopentadecanoyl-phosphatidate cytidylyltransferase (rxn10223), EC 2.7.7.41
   CTP + 1,2-diisopentadecanoyl-sn-glycerol 3-phosphate <=> PPi + CDP-1,2-diisopentadecanoylglycerol  (cytosol)

99. isopentadecanoyl-CDPdiacylglycerol-serine O-phosphatidyltransferase (rxn10229), EC 2.7.8.8
   L-Serine + CDP-1,2-diisopentadecanoylglycerol => CMP + H+ + Diisopentadecanoylphosphatidylserine  (cytosol)

100. isopentadecanoyl-CDPdiacylglycerol:sn-glycerol-3-phosphate 3-phosphatidyltransferase (rxn10262), EC 2.7.8.5
   Glycerol-3-phosphate + CDP-1,2-diisopentadecanoylglycerol => CMP + Diisopentadecanoylphosphatidylglycerophosphate  (cytosol)

101. anteisopentadecanoyl-phosphatidate cytidylyltransferase (rxn10224), EC 2.7.7.41
   CTP + 1,2-dianteisopentadecanoyl-sn-glycerol 3-phosphate <=> PPi + CDP-1,2-dianteisopentadecanoylglycerol  (cytosol)

102. anteisopentadecanoyl-CDPdiacylglycerol-serine O-phosphatidyltransferase (rxn10230), EC 2.7.8.8
   L-Serine + CDP-1,2-dianteisopentadecanoylglycerol => CMP + H+ + Dianteisopentadecanoylphosphatidylserine  (cytosol)

103. anteisopentadecanoyl-CDPdiacylglycerol:sn-glycerol-3-phosphate 3-phosphatidyltransferase (rxn10263), EC 2.7.8.5
   Glycerol-3-phosphate + CDP-1,2-dianteisopentadecanoylglycerol => CMP + Dianteisopentadecanoylphosphatidylglycerophosphate  (cytosol)

104. isohexadecanoyl-phosphatidate cytidylyltransferase (rxn10225), EC 2.7.7.41
   CTP + 1,2-diisohexadecanoyl-sn-glycerol 3-phosphate <=> PPi + CDP-1,2-diisohexadecanoylglycerol  (cytosol)

105. isohexadecanoyl-CDPdiacylglycerol-serine O-phosphatidyltransferase (rxn10231), EC 2.7.8.8
   L-Serine + CDP-1,2-diisohexadecanoylglycerol => CMP + H+ + Diisohexadecanoylphosphatidylserine  (cytosol)

106. isohexadecanoyl-CDPdiacylglycerol:sn-glycerol-3-phosphate 3-phosphatidyltransferase (rxn10264), EC 2.7.8.5
   Glycerol-3-phosphate + CDP-1,2-diisohexadecanoylglycerol => CMP + Diisohexadecanoylphosphatidylglycerophosphate  (cytosol)

107. (S)-2-Aceto-2-hydroxybutanoate pyruvate-lyase (carboxylating) (rxn03194), EC 2.2.1.6
   2-Oxobutyrate + 2-Hydroxyethyl-ThPP => TPP + 2-Aceto-2-hydroxybutanoate  (cytosol)

108. D-xylulose-5-phosphate:thiamin diphosphate (rxn04676), EC 2.2.1.1, 2.2.1.3
   TPP + D-Xylulose5-phosphate <=> Glyceraldehyde3-phosphate + 2-(1,2-Dihydroxyethyl)-TPP  (cytosol)

109. D-Sedoheptulose-7-phosphate:thiamin diphosphate (rxn04678), EC 2.2.1.1
   TPP + Sedoheptulose7-phosphate <=> ribose-5-phosphate + 2-(1,2-Dihydroxyethyl)-TPP  (cytosol)

110. thiamin diphosphatase, extracellular (rxn09632), EC 3.1.3.2
   2 H2O + TPP => 2 Phosphate + 2 H+ + Thiamin  (cytosol)

111. Taurodeoxycholate amidohydrolase (rxn03095), EC 3.5.1.24
   H2O + Taurodeoxycholate <=> Taurine + Deoxycholate  (cytosol)

112. ATP:D-fructose 6-phosphotransferase (rxn00547), EC 2.7.1.1, 2.7.1.4
   ATP + D-Fructose => ADP + D-fructose-6-phosphate  (cytosol)

113. Pyrophosphate:D-fructose-6-phosphate 1-phosphotransferase (rxn00551), EC 2.7.1.90
   PPi + D-fructose-6-phosphate => Phosphate + H+ + D-fructose-1,6-bisphosphate  (cytosol)

114. D-Glucose-6-phosphate ketol-isomerase (rxn00558), EC 5.3.1.9
   D-glucose-6-phosphate <=> D-fructose-6-phosphate  (cytosol)

115. D-Mannose-6-phosphate ketol-isomerase (rxn00559), EC 5.3.1.8
   D-mannose-6-phosphate <=> D-fructose-6-phosphate  (cytosol)

116. trans-1,2-dihydrobenzene-1,2-diol:NADP+ oxidoreductase (rxn00585), EC 1.3.1.20
   NADP + trans-1,2-Dihydrobenzene-1,2-diol => NADPH + H+ + Catechol  (cytosol)

117. 1L-myo-Inositol-1-phosphate lyase (isomerizing) (rxn00609), EC 5.5.1.4
   Inositol 1-phosphate <=> D-glucose-6-phosphate  (cytosol)

118. Glycerone phosphate phosphohydrolase (alkaline optimum) (rxn00743), EC 3.1.3.1
   H2O + Glycerone-phosphate => Phosphate + H+ + Glycerone  (cytosol)

119. Dethiobiotin:sulfur sulfurtransferase (rxn00796), EC 2.8.1.6
   2 S + Dethiobiotin => BIOT + H2S  (cytosol)

120. Biotin:apo-[acetyl-CoA:carbondioxide ligase (ADP-forming)] ligase (rxn06726), EC 6.3.4.15
   ATP + H+ + BIOT + Apo-[acetyl-CoA carboxylase] => PPi + AMP + Holo-[acetyl-CoA carboxylase]  (cytosol)

121. protein N6-(octanoyl)lysine:sulfur sulfurtransferase (rxn07581), EC 2.8.1.8
   2 S-Adenosyl-L-methionine + 2 H2S + Protein N6-(octanoyl)lysine => 2 L-Methionine + 2 5'-Deoxyadenosine + Protein N6-(lipoyl)lysine  (cytosol)

122. Formate acetyltransferase-glycine (rxn06768), EC 1.97.1.4
   S-Adenosyl-L-methionine + Dihydroflavodoxin + [Formate C-acetyltransferase]-glycine <=> L-Methionine + 5'-Deoxyadenosine + Flavodoxin semiquinone + [Formate C-acetyltransferase]-glycin-2-yl radical  (cytosol)

123. L-methionine:thioredoxin-disulfide S-oxidoreductase (rxn07437), EC 1.8.4.11, 1.8.4.13
   H2O + L-Methionine + trdox <=> trdrd + L-Methionine (S)-S-oxide  (cytosol)

124. cysteine synthase (Thiosulfate) (rxn05733), EC 4.2.99.8, 2.5.1.47, 2.5.1.49
   H2S2O3 + O-Acetyl-L-serine + trdrd => Acetate + Sulfite + L-Cysteine + trdox  (cytosol)

125. peptide-L-methionine:thioredoxin-disulfide S-oxidoreductase (rxn06595), EC 1.8.4.11
   H2O + trdox + Peptide-L-methionine <=> trdrd + Peptide-L-methionine (S)-S-oxide  (cytosol)

126. 2'-Deoxyribonucleoside triphosphate:oxydized-thioredoxin (rxn06648), EC 1.17.4.2
   Ribonucleoside triphosphate + trdrd => H2O + 2'-Deoxyribonucleoside triphosphate + trdox  (cytosol)

127. peptide-methionine:thioredoxin-disulfide S-oxidoreductase (rxn07438), EC 1.8.4.12
   H2O + trdox + Peptide-L-methionine <=> trdrd + Peptide-L-methionine (R)-S-oxide  (cytosol)

128. L-methionine:thioredoxin-disulfide S-oxidoreductase [L-methionine (rxn07439), EC 1.8.4.14
   H2O + L-Methionine + trdox <=> trdrd + L-Methionine (R)-S-oxide  (cytosol)

129. 2-Methylpropanoyl-CoA CoA-carbonylmutase (rxn00877), EC 5.4.99.13
   Isobutyryl-CoA <=> Butyryl-CoA  (cytosol)

130. Phenol sulfate sulfohydrolase (rxn00925), EC 3.1.6.1
   H2O + Arylsulfate => Sulfate + H+ + Phenol  (cytosol)

131. Sulfate adenyltransferase (rxn09240), EC 2.7.7.4
   H2O + ATP + GTP + Sulfate => Phosphate + PPi + GDP + APS  (cytosol)

132. S-(5-deoxy-D-ribos-5-yl)-L-homocysteine homocysteine-lyase (rxn00955), EC 4.4.1.21
   H2O + S-Ribosylhomocysteine => D-Ribose + Homocysteine  (cytosol)

133. citrate hydro-lyase (rxn00973), EC 4.2.1.3
   Citrate <=> Isocitrate  (cytosol)

134. ATP:cellobiose 6-phosphotransferase (rxn01049), EC 2.7.1.85
   ATP + CELB => ADP + cellobiose 6-phoshate  (cytosol)

135. Cellobiose 2-epimerase (rxn01052), EC 5.1.3.11
   CELB <=> D-Glucosyl-D-mannose  (cytosol)

136. Lactose 6-phosphate galactohydrolase (rxn01228), EC 3.2.1.23
   H2O + Lactose-6-phosphate => Phosphate + H+ + LACT  (cytosol)

137. Lactose galactohydrolase (rxn00816), EC 3.2.1.108, 3.2.1.23
   H2O + LACT => D-Glucose + Galactose  (cytosol)

138. Amylomaltase (maltohexaose) (rxn08129), EC 2.4.1.25
   Maltose + Maltohexaose <=> D-Glucose + Maltoheptaose  (cytosol)

139. Glucokinase (rxn09502), EC 2.7.1.2
   ATP + D-Glucose => ADP + beta-D-Glucose 6-phosphate  (cytosol)

140. beta-glucosidase (methyl-alpha-D-glucoside) (rxn09978), EC 3.2.1.21
   H2O + alpha-Methyl-D-glucoside <=> D-Glucose + Methanol  (cytosol)

141. beta-glucosidase (rxn09979), EC 3.2.1.21
   H2O + beta-Methylglucoside <=> D-Glucose + Methanol  (cytosol)

142. Protein-L-glutamate-O4-methyl-ester acylhydrolase (rxn06196), EC 3.1.1.61
   H2O + Protein glutamate methyl ester <=> H+ + Methanol + Protein glutamate  (cytosol)

143. S-Adenosyl-L-methionine:protein-L-glutamate O-methyltransferase (rxn06195), EC 2.1.1.80
   S-Adenosyl-L-methionine + Protein glutamate => S-Adenosyl-homocysteine + Protein glutamate methyl ester  (cytosol)

144. aldose-1-epimerase (rxn08582), EC 5.1.3.3
   beta D-Galactose <=> Galactose  (cytosol)

145. Isomaltose 6-alpha-D-glucanohydrolase (rxn01259), EC 3.2.1.10
   H2O + Brachiose => 2 D-Glucose  (cytosol)

146. N-Acyl-O-acetylneuraminate O-acetylesterase (rxn01321), EC 3.1.1.53
   H2O + N-Acetyl-O-acetylneuraminate => Acetate + H+ + Neu5Ac  (cytosol)

147. N-Sulfo-D-glucosamine sulfohydrolase (rxn01441), EC 3.10.1.1
   H2O + N-Sulfo-D-glucosamine => Sulfate + GLUM  (cytosol)

148. Pyrimidine-5'-nucleotide phosphoribo(deoxyribo)hydrolase (rxn01562), EC 3.2.2.10
   H2O + Pyrimidine 5'-nucleotide => 3 H+ + ribose-5-phosphate + Pyrimidine  (cytosol)

149. Purine nucleoside:orthophosphate ribosyltransferase (rxn01684), EC 2.4.2.1
   Phosphate + H+ + Nebularine <=> Purine + Ribose 1-phosphate  (cytosol)

150. Shikimate:NADP+ 5-oxidoreductase (rxn01741), EC 1.1.1.25
   NADPH + H+ + 5-Dehydroshikimate => NADP + Shikimate  (cytosol)

151. 5alpha-cholestan-3-one:NADP+ delta7-oxidoreductase (rxn01901), EC 1.3.1.22
   NADPH + H+ + Cholestenone => NADP + 5alpha-Cholestan-3-one  (cytosol)

152. D-O-Phosphoserine phosphohydrolase (rxn02046), EC 3.1.3.3
   H2O + D-O-Phosphoserine => Phosphate + H+ + D-Serine  (cytosol)

153. dTDPglucose 4-epimerase (rxn02138), EC 5.1.3.2
   dTDPglucose <=> dTDP-galactose  (cytosol)

154. 3'-Ribonucleotide phosphohydrolase (rxn02195), EC 3.1.3.6
   H2O + 3'-Ribonucleotide => Phosphate + H+ + Ribonucleoside  (cytosol)

155. Nucleoside-2',3'-cyclic-phosphate 3'-nucleotidohydrolase (rxn02454), EC 3.1.4.16
   H2O + 2',3'-Cyclic nucleotide => Nucleoside 3'-phosphate  (cytosol)

156. Hydrogen selenide:NADP+ oxidoreductase (rxn02570), EC 1.8.1.2
   4 NADPH + 2 H+ + Selenite => 3 H2O + 4 NADP + Selenide  (cytosol)

157. Galactosylglycerol galactohydrolase (rxn02581), EC 3.2.1.23
   H2O + Galactosylglycerol => Glycerol + Galactose  (cytosol)

158. Digalactosylceramide galactohydrolase (rxn02822), EC 3.2.1.22
   H2O + Digalactosylceramide => Galactose + Cerebroside  (cytosol)

159. L-Glutaminyl-peptide gamma-gluramyltransferase (cyclizing) (rxn02849), EC 2.3.2.5
   H+ + L-Glutaminyl-peptide => NH3 + 5-Oxoprolyl-peptide  (cytosol)

160. N-Acetylmuramoyl-Ala amidohydrolase (rxn02875), EC 3.5.1.28
   H2O + N-Acetylmuramoyl-Ala <=> L-Alanine + N-Acetyl-D-muramoate  (cytosol)

161. N-Acetylmuramoyl-Ala amidohydrolase (rxn14346), EC 3.5.1.28
   H2O + N-Acetylmuramoyl-Ala <=> L-Alanine + N-Acetylmuramate  (cytosol)

162. O-Succinylbenzoyl-CoA 1,4-dihydroxy-2-naphthoate-lyase (rxn02898), EC 4.1.3.36
   Succinylbenzoyl-CoA => CoA + 1-4-Dihydroxy-2-naphthoate  (cytosol)

163. Trihexosylceramide N-acetylhexosaminohydrolase (rxn02922), EC 3.2.1.52
   H2O + Globoside => N-Acetyl-D-chondrosamine + Trihexosylceramide  (cytosol)

164. 3-Phospho-D-erythronate hydro-lyase (rxn02936), EC 4.2.1.11
   3-Phospho-D-erythronate <=> H2O + Phosphoenol-4-deoxy-3-tetrulosonate  (cytosol)

165. (S)-4-Amino-5-oxopentanoate:NADP+ 5-oxidoreductase (rxn02990), EC 1.2.1.41
   NADP + Phosphate + L-Glutamate1-semialdehyde <=> NADPH + L-Glutamyl 1-phosphate  (cytosol)

166. dTDP-6-deoxy-L-mannose:NADP+ 4-oxidoreductase (rxn03269), EC 1.1.1.133
   NADPH + H+ + GDP-4-oxo-L-rhamnose => NADP + GDP-L-rhamnose  (cytosol)

167. rxn03282, EC 1.1.1.1
   NAD + 5beta-Cholestane-3alpha,7alpha,26-triol <=> NADH + H+ + 3alpha,7alpha-Dihydroxy-5beta-cholestan-26-al  (cytosol)

168. ATP:adenylylsulfate 3'-phosphotransferase (rxn03372), EC 2.7.1.25
   ATP + Adenylylselenate <=> ADP + H+ + 3'-Phosphoadenylylselenate  (cytosol)

169. Bilirubin beta-diglucuronide glucuronosohydrolase (rxn03387), EC 3.2.1.31
   2 H2O + 4 H+ + Bilirubin-bisglucuronoside => 2 Glucuronate + D-Urobilinogen  (cytosol)

170. Bilirubin beta-diglucuronide glucuronosohydrolase (rxn11641), EC 1.-.-.-, 3.2.1.31
   2 H2O + 6 H+ + Bilirubin-bisglucuronoside + Donor <=> 2 Glucuronate + D-Urobilinogen + Oxidized donor  (cytosol)

171. Undecaprenyl-diphospho-N-acetylmuramoyl-(N-acetylglucosamine)- (rxn03409), EC 6.3.1.2
   ATP + NH3 + Undecaprenyl-diphospho-N-acetylmuramoyl--N-acetylglucosamine-L-ala-D-glu-meso-2-6-diaminopimeloyl-D-ala-D-ala => ADP + Phosphate + H+ + Undecaprenyl-diphospho-N-acetylmuramoyl-(N-acetylglucosamine)-L-alanyl-D-glutaminyl-meso-2,6-diaminopimeloyl-D-alanyl-D-alanine  (cytosol)

172. Gal-beta1->3GalNAc-beta1->4Gal-beta1->4Glc-beta1->1'Cer (rxn03462), EC 3.2.1.23
   H2O + GA1 => Galactose + GA2  (cytosol)

173. beta-D-Galactosyl-1,4-beta-D-glucosylceramide (rxn02495), EC 3.2.1.52
   H2O + GA2 => N-Acetyl-D-chondrosamine + LacCer  (cytosol)

174. Acylneuraminyl hydrolase (rxn03465), EC 3.2.1.18
   H2O + GQ1 => Neu5Ac + GT1b  (cytosol)

175. rxn03467, EC 3.2.1.18
   H2O + GT1b => Neu5Ac + GD1b  (cytosol)

176. rxn03548, EC 1.1.1.1
   trans-3-Chloro-2-propene-1-ol => 2 H+ + 3-Chloroallyl aldehyde  (cytosol)

177. rxn03549, EC 1.1.1.1
   cis-3-Chloro-2-propene-1-ol => 2 H+ + 3-Chloroallyl aldehyde  (cytosol)

178. 2-Hydroxy-5-methyl-cis,cis-muconic semialdehyde formylhydrolase (rxn03608), EC 3.7.1.9
   H2O + 2-Hydroxy-5-methyl-cis,cis-muconic semialdehyde => Formate + H+ + 2-Oxohex-trans-4-enoate  (cytosol)

179. Formyl-L-methionyl peptide amidohydrolase (rxn06947), EC 3.5.1.88
   H2O + Formyl-L-methionyl peptide <=> Formate + H+ + Methionyl peptide  (cytosol)

180. trans-hexaprenyltranstransferase (rxn03891), EC 2.5.1.30
   Isopentenyldiphosphate + all-trans-Hexaprenyl diphosphate => PPi + all-trans-Heptaprenyl diphosphate  (cytosol)

181. rxn12008, EC 2.5.1.-
   Isopentenyldiphosphate + all-trans-Heptaprenyl diphosphate => PPi + Farnesylfarnesylgeraniol  (cytosol)

182. (E)-octaprenyl-diphosphate:isopentenyl-diphosphate (rxn05028), EC 2.5.1.11
   Isopentenyldiphosphate + Farnesylfarnesylgeraniol => PPi + Solanesyl diphosphate  (cytosol)

183. (E)-nonaprenyl-diphosphate:isopentenyl-diphosphatenonaprenyltranstransferase (rxn14012), EC 2.5.1.-
   Isopentenyldiphosphate + Solanesyl diphosphate => PPi + all trans Decaprenyl diphosphate  (cytosol)

184. di-trans,poly-cis-decaprenyl-diphosphate:isopentenyl-diphosphate (rxn05030), EC 2.5.1.31
   Isopentenyldiphosphate + all trans Decaprenyl diphosphate => PPi + Bactoprenyl diphosphate  (cytosol)

185. murein polymerizing transglycosylase 2 (three linked units) (rxn08958)
   Undecaprenyl-diphospho-N-acetylmuramoyl--N-acetylglucosamine-L-ala-D-glu-meso-2-6-diaminopimeloyl-D-ala-D-ala + two linked disacharide pentapeptide murein units (uncrosslinked, middle of chain) <=> Bactoprenyl diphosphate + three linked disacharide pentapeptide murein units (uncrosslinked, middle of chain)  (cytosol)

186. murein crosslinking transpeptidase 1A:(A2pm->D-ala) (periplasm) (rxn08889)
   three linked disacharide pentapeptide murein units (uncrosslinked, middle of chain) <=> 2 D-Alanine + three disacharide linked murein units (pentapeptide crosslinked tetrapeptide (A2pm->D-ala) tetrapeptide corsslinked tetrapeptide (A2pm->D-ala)) (middle of chain)  (cytosol)

187. murein D,D-carboxypeptidase (murein5px4p) (periplasm) (rxn08890), EC 3.4.16.4
   H2O + two disacharide linked murein units, pentapeptide crosslinked tetrapeptide (A2pm->D-ala) (middle of chain) <=> D-Alanine + two disacharide linked murein units, tetrapeptide corsslinked tetrapeptide (A2pm->D-ala) (middle of chain)  (cytosol)

188. murein D,D-carboxypeptidase (murein5px4px4p) (periplasm) (rxn08891), EC 3.4.16.4
   H2O + three disacharide linked murein units (pentapeptide crosslinked tetrapeptide (A2pm->D-ala) tetrapeptide corsslinked tetrapeptide (A2pm->D-ala)) (middle of chain) <=> D-Alanine + three disacharide linked murein units (tetrapeptide crosslinked tetrapeptide (A2pm->D-ala) & tetrapeptide corsslinked tetrapeptide (A2pm->D-ala)) (middle of chain)  (cytosol)

189. murein D,D-carboxypeptidase (murein5p5p) (periplasm) (rxn08892), EC 3.4.16.4
   H2O + two linked disacharide pentapeptide murein units (uncrosslinked, middle of chain) <=> D-Alanine + two linked disacharide pentapeptide and tetrapeptide murein units (uncrosslinked, middle of chain)  (cytosol)

190. murein D,D-carboxypeptidase (murein5p4p) (periplasm) (rxn08893), EC 3.4.16.4
   H2O + two linked disacharide pentapeptide and tetrapeptide murein units (uncrosslinked, middle of chain) <=> D-Alanine + two linked disacharide tetrapeptide murein units (uncrosslinked, middle of chain)  (cytosol)

191. murein D,D-carboxypeptidase (murein5p3p) (periplasm) (rxn08894), EC 3.4.16.4
   H2O + two linked disacharide pentapeptide and tripeptide murein units (uncrosslinked, middle of chain) <=> D-Alanine + two linked disacharide tetrapeptide and tripeptide murein units (uncrosslinked, middle of chain)  (cytosol)

192. murein L,D-carboxypeptidase (murein4p4p) (periplasm) (rxn08927), EC 3.4.17.13
   H2O + two linked disacharide tetrapeptide murein units (uncrosslinked, middle of chain) <=> D-Alanine + two linked disacharide tetrapeptide and tripeptide murein units (uncrosslinked, middle of chain)  (cytosol)

193. murein L,D-carboxypeptidase (murein4p3p) (periplasm) (rxn08929), EC 3.4.17.13
   H2O + two linked disacharide tetrapeptide and tripeptide murein units (uncrosslinked, middle of chain) <=> D-Alanine + two linked disacharide tripeptide murein units (uncrosslinked, middle of chain)  (cytosol)

194. murein D,D-endopeptidase (murein5px4p) (periplasm) (rxn08897)
   H2O + two disacharide linked murein units, pentapeptide crosslinked tetrapeptide (A2pm->D-ala) (middle of chain) <=> two linked disacharide pentapeptide and tetrapeptide murein units (uncrosslinked, middle of chain)  (cytosol)

195. UDPMurAc(oyl-L-Ala-D-gamma-Glu-L-Lys-D-Ala-D-Ala):undecaprenyl- (rxn03902), EC 2.7.8.13
   Undecaprenylphosphate + UDP-N-acetylmuramoyl-L-alanyl-D-glutamyl-L-lysyl-D-alanyl-D-alanine <=> UMP + N-acetylmuramoyl-L-alanyl-D-glutamyl-L-lysyl-D-alanyl-D-alanine-diphosphoundecaprenol  (cytosol)

196. UDP-N-acetylglucosamine-N-acetylmuramyl-(pentapeptide)pyrophosphoryl-undecaprenol N-acetylglucosamine transferase (rxn03405), EC 2.4.1.227
   UDP-N-acetylglucosamine + N-acetylmuramoyl-L-alanyl-D-glutamyl-L-lysyl-D-alanyl-D-alanine-diphosphoundecaprenol <=> UDP + Undecaprenyl-diphospho-N-acetylmuramoyl-(N-acetylglucosamine)-L-alanyl-D-glutamyl-L-lysyl-D-alanyl-D-alanine  (cytosol)

197. Undecaprenyl-diphospho-N-acetylmuramoyl-(N-acetylglucosamine)- (rxn03406), EC 6.3.1.2
   ATP + NH3 + Undecaprenyl-diphospho-N-acetylmuramoyl-(N-acetylglucosamine)-L-alanyl-D-glutamyl-L-lysyl-D-alanyl-D-alanine => ADP + Phosphate + H+ + Undecaprenyl-diphospho-N-acetylmuramoyl-(N-acetylglucosamine)-L-alanyl-D-glutaminyl-L-lysyl-D-alanyl-D-alanine  (cytosol)